Pathway: Alanine, aspartate and glutamate metabolism - Candidatus Lokiarchaeum sp. GC14_75
KEGG pathway loki00250
Organism: Candidatus Lokiarchaeum sp. GC14_75 (Prokaryotes > Archaea > Promethearchaeota > Lokiarchaeum)
The steps and any description are KEGG's general ones. This genome's genes are matched to them by orthology.
Class: Metabolism > Amino acid metabolism

Reactions:
* 4-Aminobutanoate <=> Succinate semialdehyde. 4-Aminobutanoate + 2-Oxoglutarate <=> Succinate semialdehyde + L-Glutamate (R01648, EC 2.6.1.19). Catalysed by 4-aminobutyrate aminotransferase: davT_1 (Lokiarch_02380); 4-aminobutyrate aminotransferase / (S)-3-amino-2-methylpropionate transaminase / 5-aminovalerate transaminase: davT_2 (Lokiarch_22100).
* L-Glutamate <=> Ammonia + 2-Oxoglutarate. L-Glutamate + NAD+ + H2O <=> 2-Oxoglutarate + Ammonia + NADH + H+ (R00243, EC 1.4.1.3). Catalysed by glutamate dehydrogenase (NAD(P)+): gdhA_1 (Lokiarch_25980), gdhA_2 (Lokiarch_25990), gdhA_3 (Lokiarch_37020).
* L-Glutamate <=> Ammonia + 2-Oxoglutarate. L-Glutamate + NADP+ + H2O <=> 2-Oxoglutarate + Ammonia + NADPH + H+ (R00248, EC 1.4.1.13, 1.4.1.3). Catalysed by glutamate dehydrogenase (NAD(P)+): gdhA_1, gdhA_2, gdhA_3; glutamate synthase (NADPH) small chain: sudA_2 (Lokiarch_13200), sudA_3 (Lokiarch_37030).
* L-Glutamine + 2-Oxoglutarate => L-Glutamate. 2 L-Glutamate + NADP+ <=> L-Glutamine + 2-Oxoglutarate + NADPH + H+ (R00114, EC 1.4.1.13). Catalysed by glutamate synthase (NADPH) small chain: sudA_2, sudA_3.
* L-Glutamate => L-Glutamine. ATP + L-Glutamate + Ammonia <=> ADP + Orthophosphate + L-Glutamine (R00253, EC 6.3.1.2). Catalysed by glutamine synthetase: glnA (Lokiarch_41520).
* L-Glutamine => Ammonia + L-Glutamate. L-Glutamine + H2O <=> L-Glutamate + Ammonia (R00256, EC 6.3.5.5). Catalysed by carbamoyl-phosphate synthase large subunit: carB_1 (Lokiarch_21580), Lokiarch_41410; carbamoyl-phosphate synthase small subunit: carA (Lokiarch_21570).
* L-Glutamine => Carbamoyl phosphate. 2 ATP + L-Glutamine + HCO3- + H2O <=> 2 ADP + Orthophosphate + L-Glutamate + Carbamoyl phosphate (R00575, EC 6.3.5.5). Catalysed by carbamoyl-phosphate synthase large subunit: carB_1, Lokiarch_41410; carbamoyl-phosphate synthase small subunit: carA.
* L-Glutamine => D-Glucosamine 6-phosphate. L-Glutamine + D-Fructose 6-phosphate <=> L-Glutamate + D-Glucosamine 6-phosphate (R00768, EC 2.6.1.16). Catalysed by glutamine---fructose-6-phosphate transaminase (isomerizing): glmS_2 (Lokiarch_26440).
* L-Glutamine => 5-Phosphoribosylamine. 5-Phosphoribosylamine + Diphosphate + L-Glutamate <=> L-Glutamine + 5-Phospho-alpha-D-ribose 1-diphosphate + H2O (R01072, EC 2.4.2.14). Catalysed by amidophosphoribosyltransferase: purF (Lokiarch_44020), Lokiarch_44030.
* L-Alanine <=> Pyruvate. L-Alanine + 2-Oxoglutarate <=> Pyruvate + L-Glutamate (R00258, EC 2.6.1.2). Catalysed by alanine-synthesizing transaminase: alaA_1 (Lokiarch_24700), alaA_2 (Lokiarch_38230), alaA_3 (Lokiarch_39030), alaA_4 (Lokiarch_45740).
* L-Alanine => Pyruvate. L-Alanine + Glyoxylate <=> Pyruvate + Glycine (R00369, EC 2.6.1.-). Catalysed by glyoxylate aminotransferase: alaA_3.
* L-Aspartate <=> Oxaloacetate. L-Aspartate + 2-Oxoglutarate <=> Oxaloacetate + L-Glutamate (R00355, EC 2.6.1.1). Catalysed by aspartate aminotransferase: Lokiarch_25260, Lokiarch_32140.
* L-Aspartate => Oxaloacetate. L-Aspartate + H2O + Oxygen <=> Oxaloacetate + Ammonia + Hydrogen peroxide (R00357, EC 1.4.3.16). Catalysed by L-aspartate oxidase: nadB (Lokiarch_07050).
* L-Aspartate <=> D-Aspartate (R00491, EC 5.1.1.13). Catalysed by aspartate racemase: racX (Lokiarch_06140).
* L-Aspartate <=> L-Asparagine. ATP + L-Aspartate + L-Glutamine + H2O <=> AMP + Diphosphate + L-Asparagine + L-Glutamate (R00578, EC 6.3.5.4). Catalysed by asparagine synthase (glutamine-hydrolysing): asnB (Lokiarch_15570).
* L-Aspartate => N6-(1,2-Dicarboxyethyl)-AMP. GTP + IMP + L-Aspartate <=> GDP + Orthophosphate + N6-(1,2-Dicarboxyethyl)-AMP (R01135, EC 6.3.4.4). Catalysed by adenylosuccinate synthase: Lokiarch_19130.
* N6-(1,2-Dicarboxyethyl)-AMP => Fumarate. N6-(1,2-Dicarboxyethyl)-AMP <=> Fumarate + AMP (R01083, EC 4.3.2.2). Catalysed by adenylosuccinate lyase: purB (Lokiarch_33510).
* L-Aspartate => N-Carbamoyl-L-aspartate. Carbamoyl phosphate + L-Aspartate <=> Orthophosphate + N-Carbamoyl-L-aspartate (R01397, EC 2.1.3.2). Catalysed by aspartate carbamoyltransferase catalytic subunit: pyrB_1 (Lokiarch_05240), pyrB_2 (Lokiarch_36530); aspartate carbamoyltransferase regulatory subunit: pyrI (Lokiarch_50800).
* L-Aspartate => N-(L-Arginino)succinate. ATP + L-Citrulline + L-Aspartate <=> AMP + Diphosphate + N-(L-Arginino)succinate (R01954, EC 6.3.4.5). Catalysed by argininosuccinate synthase: argG (Lokiarch_44740).

Compounds on the reference map, across all species:
Ammonia; Pyruvate; L-Glutamate; 2-Oxoglutarate; Oxaloacetate; L-Alanine; Succinate; L-Aspartate; L-Glutamine; Fumarate; L-Asparagine; Citrate; Carbamoyl phosphate; Succinate semialdehyde; 4-Aminobutanoate; D-Glucosamine 6-phosphate; D-Aspartate; N-Carbamoyl-L-aspartate; 2-Oxoglutaramate; N-Acetyl-L-aspartate; 2-Oxosuccinamate; 5-Phosphoribosylamine; N-(L-Arginino)succinate; N6-(1,2-Dicarboxyethyl)-AMP; (S)-1-Pyrroline-5-carboxylate; N-Acetylaspartylglutamate; beta-Citryl-L-glutamate; N-Acetylaspartylglutamylglutamate

Related pathways:
* Glycolysis / Gluconeogenesis; Citrate cycle (TCA cycle); Arginine biosynthesis; Purine metabolism; Pyrimidine metabolism; Glycine, serine and threonine metabolism; Monobactam biosynthesis; Lysine biosynthesis; Arginine and proline metabolism; Histidine metabolism; beta-Alanine metabolism; Cyanoamino acid metabolism; D-Amino acid metabolism; Glutathione metabolism; Amino sugar and nucleotide sugar metabolism; Pyruvate metabolism; Glyoxylate and dicarboxylate metabolism; Butanoate metabolism; C5-Branched dibasic acid metabolism; Nicotinate and nicotinamide metabolism; Pantothenate and CoA biosynthesis; Porphyrin metabolism; Nitrogen metabolism
